# Biotin metabolism - Corynebacterium canis
KEGG pathway ccaw00780
Organism: Corynebacterium canis (Prokaryotes > Bacteria > Actinomycetota > Corynebacterium)
Derived from the reference map by orthology, which does not show that the pathway is active here.
Class: Metabolism > Metabolism of cofactors and vitamins

Biotin (vitamin H or vitamin B7) is the essential cofactor of biotin-dependent carboxylases, such as pyruvate carboxylase and acetyl-CoA carboxylase. Mammals cannot synthesize biotin, while in bacteria, fungi, and plants it is synthesized from pimelate thioester through different pathways. In E. coli and many organisms, pimelate thioester is derived from malonyl-ACP. The pathway starts with the methylation to malonyl-ACP methyl ester, followed by the fatty acid chain elongation cycle to form pimeloyl-ACP methyl ester, which is then demethylated to form pimeloyl-ACP. Pimeloyl-ACP is converted to biotin through the final four steps in the biotin bicyclic ring assembly, which are conserved among biotin-producing organisms. In B. subtilis, biotin is derived from pimeloyl-ACP formed by oxidative cleavage of long-chain acyl-ACPs. Some bacteria synthesize biotin from pimeloyl-CoA derived from pimelate. Biotin is covalently attached to biotin-dependent carboxylase by biotin protein ligase, also known as holocarboxylase synthase in mammals, to form an active holocarboxylase. After degradation of the biotinylated carboxylase into biocytin, it is further degraded by biotinidase to release free biotin, which is recycled in holocarboxylase synthesis. Biotin is catabolized by beta-oxidation of the valeric acid side chain or oxidation of sulfur in the heterocyclic ring.

## Biotin biosynthesis, pimeloyl-ACP/CoA => biotin (module M00123, partly present)
1) Pimeloyl-[acyl-carrier protein] => 8-Amino-7-oxononanoate. Reaction R10124. No gene is listed for this step.
2) New starting compound: Pimeloyl-CoA => 8-Amino-7-oxononanoate. Reaction R03210. No gene is listed for this step.
3) 8-Amino-7-oxononanoate => 7,8-Diaminononanoate. S-Adenosyl-L-methionine + 8-Amino-7-oxononanoate <=> S-Adenosyl-4-methylthio-2-oxobutanoate + 7,8-Diaminononanoate (R03231, EC 2.6.1.62). Catalysed by adenosylmethionine---8-amino-7-oxononanoate aminotransferase: bioA (CCANI_06740).
4) 7,8-Diaminononanoate => Dethiobiotin. ATP + 7,8-Diaminononanoate + CO2 <=> ADP + Orthophosphate + Dethiobiotin (R03182, EC 6.3.3.3). Catalysed by dethiobiotin synthetase: bioD (CCANI_06745).
5) Dethiobiotin => Biotin. Dethiobiotin + Sulfur donor + 2 S-Adenosyl-L-methionine + 2 e- + 2 H+ <=> Biotin + 2 L-Methionine + 2 5'-Deoxyadenosine (R01078, EC 2.8.1.6). Catalysed by biotin synthase: bioB (CCANI_09375).

## Further reactions
3-Ketoglutaryl-[acp] methyl ester => 3-Hydroxyglutaryl-[acp] methyl ester. 3-Ketoglutaryl-[acp] methyl ester + NADPH + H+ <=> 3-Hydroxyglutaryl-[acp] methyl ester + NADP+ (R10116, EC 1.1.1.100). Catalysed by 3-oxoacyl-[acyl-carrier protein] reductase: fabG2 (CCANI_04150), fabG3 (CCANI_09475).
3-Ketopimeloyl-[acp] methyl ester => 3-Hydroxypimeloyl-[acp] methyl ester. 3-Ketopimeloyl-[acp] methyl ester + NADPH + H+ <=> 3-Hydroxypimeloyl-[acp] methyl ester + NADP+ (R10120, EC 1.1.1.100). Catalysed by 3-oxoacyl-[acyl-carrier protein] reductase: fabG2, fabG3.
8-Amino-7-(carboxyamino)nonanoate => Dethiobiotin. 8-Amino-7-(carboxyamino)nonanoate + ATP <=> Dethiobiotin + ADP + Orthophosphate (R12934, EC 6.3.3.3). Catalysed by dethiobiotin synthetase: bioD.
Biotin => Biotinyl-5'-AMP. ATP + Biotin <=> Diphosphate + Biotinyl-5'-AMP (R01074, EC 6.3.4.15). Catalysed by BirA family transcriptional regulator, biotin operon repressor / biotin---[acetyl-CoA-carboxylase] ligase: birA (CCANI_02930).
Biotinyl-5'-AMP => Holo-[carboxylase]. Biotinyl-5'-AMP + Apo-[carboxylase] <=> AMP + Holo-[carboxylase] (R05145, EC 6.3.4.15). Catalysed by BirA family transcriptional regulator, biotin operon repressor / biotin---[acetyl-CoA-carboxylase] ligase: birA.
